Lipoic acid metabolism - Shewanella mesophila
KEGG pathway smes00785
Organism: Shewanella mesophila (Prokaryotes > Bacteria > other Gammaproteobacteria > Shewanella)
The steps and any description are KEGG's general ones. This genome's genes are matched to them by orthology.
Only part of this genome's gene assignments is listed here.
Class: Metabolism > Metabolism of cofactors and vitamins

[Pyruvate oxidation, pyruvate => acetyl-CoA (module M00307, complete in this genome)]
1) Pyruvate + Thiamin diphosphate => 2-(alpha-Hydroxyethyl)thiamine diphosphate. Pyruvate + Thiamin diphosphate <=> 2-(alpha-Hydroxyethyl)thiamine diphosphate + CO2 (R00014, EC 1.2.4.1). Catalysed by pyruvate dehydrogenase E1 component: aceE (K0I73_02195).
2) 2-(alpha-Hydroxyethyl)thiamine diphosphate + Enzyme N6-(lipoyl)lysine <=> [Dihydrolipoyllysine-residue acetyltransferase] S-acetyldihydrolipoyllysine + Thiamin diphosphate (R03270, EC 1.2.4.1). Catalysed by pyruvate dehydrogenase E1 component: aceE.
3) [Dihydrolipoyllysine-residue acetyltransferase] S-acetyldihydrolipoyllysine => Acetyl-CoA + Enzyme N6-(dihydrolipoyl)lysine. Acetyl-CoA + Enzyme N6-(dihydrolipoyl)lysine <=> CoA + [Dihydrolipoyllysine-residue acetyltransferase] S-acetyldihydrolipoyllysine (R02569, EC 2.3.1.12). Catalysed by pyruvate dehydrogenase E2 component (dihydrolipoyllysine-residue acetyltransferase): aceF (K0I73_02200).
  Alternative to steps 1-3: Pyruvate => Acetyl-CoA. Pyruvate + CoA + NAD+ <=> Acetyl-CoA + CO2 + NADH + H+ (R00209, EC 1.2.1.104). Catalysed by pyruvate dehydrogenase E1 component: aceE; dihydrolipoyl dehydrogenase: lpdA (K0I73_02205); pyruvate dehydrogenase E2 component (dihydrolipoyllysine-residue acetyltransferase): aceF.
4) Enzyme N6-(dihydrolipoyl)lysine <=> Enzyme N6-(lipoyl)lysine. Enzyme N6-(dihydrolipoyl)lysine + NAD+ <=> Enzyme N6-(lipoyl)lysine + NADH + H+ (R07618, EC 1.8.1.4). Catalysed by dihydrolipoyl dehydrogenase: lpdA.

[Lipoic acid biosynthesis, plants and bacteria, octanoyl-ACP => dihydrolipoyl-E2/H (module M00881, complete in this genome)]
1) Octanoyl-[acp] => [Lipoyl-carrier protein E2]-N6-octanoyl-L-lysine. Octanoyl-[acp] + Lipoyl-carrier protein E2 <=> [Lipoyl-carrier protein E2]-N6-octanoyl-L-lysine + Acyl-carrier protein (R12427, EC 2.3.1.181). Catalysed by lipoyl(octanoyl) transferase: lipB (K0I73_04760).
2) [Lipoyl-carrier protein E2]-N6-octanoyl-L-lysine => Enzyme N6-(dihydrolipoyl)lysine. [Lipoyl-carrier protein E2]-N6-octanoyl-L-lysine + [Fe-S] cluster scaffold protein carrying a [4Fe-4S]2+ cluster + 2 S-Adenosyl-L-methionine + 2 Reduced [2Fe-2S] ferredoxin + 8 H+ <=> Enzyme N6-(dihydrolipoyl)lysine + [Fe-S] cluster scaffold protein + 2 Hydrogen sulfide + 4 Fe2+ + 2 L-Methionine + 2 5'-Deoxyadenosine + 2 Oxidized [2Fe-2S] ferredoxin (R12423, EC 2.8.1.8). Catalysed by lipoyl synthase: lipA (K0I73_04755).
3) From the substrate of step 1: Octanoyl-[acp] => [Glycine cleavage system H]-N6-octanoyl-L-lysine. Octanoyl-[acp] + Glycine cleavage system H <=> [Glycine cleavage system H]-N6-octanoyl-L-lysine + Acyl-carrier protein (R12428, EC 2.3.1.181). Catalysed by lipoyl(octanoyl) transferase: lipB.
4) [Glycine cleavage system H]-N6-octanoyl-L-lysine => Dihydrolipoylprotein. [Glycine cleavage system H]-N6-octanoyl-L-lysine + [Fe-S] cluster scaffold protein carrying a [4Fe-4S]2+ cluster + 2 S-Adenosyl-L-methionine + 2 Reduced [2Fe-2S] ferredoxin + 8 H+ <=> Dihydrolipoylprotein + [Fe-S] cluster scaffold protein + 2 Hydrogen sulfide + 4 Fe2+ + 2 L-Methionine + 2 5'-Deoxyadenosine + 2 Oxidized [2Fe-2S] ferredoxin (R12424, EC 2.8.1.8). Catalysed by lipoyl synthase: lipA.

[Glycine cleavage system (module M00621, complete in this genome)]
1) Glycine + Lipoylprotein <=> [Protein]-S8-aminomethyldihydrolipoyllysine + CO2 (R03425, EC 1.4.4.2). Catalysed by glycine cleavage system P protein (glycine dehydrogenase): gcvP (K0I73_03975).
2) [Protein]-S8-aminomethyldihydrolipoyllysine + Tetrahydrofolate <=> Dihydrolipoylprotein + 5,10-Methylenetetrahydrofolate + Ammonia (R04125, EC 2.1.2.10). Catalysed by glycine cleavage system T protein (aminomethyltransferase): gcvT (K0I73_03965).
3) Dihydrolipoylprotein <=> Lipoylprotein. Dihydrolipoylprotein + NAD+ <=> Lipoylprotein + NADH + H+ (R03815, EC 1.8.1.4). Catalysed by dihydrolipoyl dehydrogenase: lpdA.
4) From the substrate of step 2: Glycine + Tetrahydrofolate => Ammonia + 5,10-Methylenetetrahydrofolate. Glycine + Tetrahydrofolate + NAD+ <=> 5,10-Methylenetetrahydrofolate + Ammonia + CO2 + NADH + H+ (R01221, EC 1.4.1.27). Catalysed by glycine cleavage system P protein (glycine dehydrogenase): gcvP; dihydrolipoyl dehydrogenase: lpdA; glycine cleavage system T protein (aminomethyltransferase): gcvT; glycine cleavage system H protein: gcvH (K0I73_03970).

[Further reactions]
  Links Enzyme N6-(dihydrolipoyl)lysine + 2-Methylpropanoyl-CoA and [Dihydrolipoyllysine-residue (2-methylpropanoyl)transferase] S-(2-methylpropanoyl)dihydrolipoyllysine. 2-Methylpropanoyl-CoA + Enzyme N6-(dihydrolipoyl)lysine <=> CoA + [Dihydrolipoyllysine-residue (2-methylpropanoyl)transferase] S-(2-methylpropanoyl)dihydrolipoyllysine (R02662, EC 2.3.1.168). Catalysed by 2-oxoisovalerate dehydrogenase E2 component (dihydrolipoyl transacylase): K0I73_09695.
  Links Enzyme N6-(dihydrolipoyl)lysine + (S)-2-Methylbutanoyl-CoA and [Dihydrolipoyllysine-residue (2-methylpropanoyl)transferase] S-(2-methylbutanoyl)dihydrolipoyllysine. (S)-2-Methylbutanoyl-CoA + Enzyme N6-(dihydrolipoyl)lysine <=> CoA + [Dihydrolipoyllysine-residue (2-methylpropanoyl)transferase] S-(2-methylbutanoyl)dihydrolipoyllysine (R03174, EC 2.3.1.168). Catalysed by 2-oxoisovalerate dehydrogenase E2 component (dihydrolipoyl transacylase): K0I73_09695.
  Links Enzyme N6-(dihydrolipoyl)lysine + 3-Methylbutanoyl-CoA and [Dihydrolipoyllysine-residue (2-methylpropanoyl)transferase] S-(3-methylbutanoyl)dihydrolipoyllysine. 3-Methylbutanoyl-CoA + Enzyme N6-(dihydrolipoyl)lysine <=> CoA + [Dihydrolipoyllysine-residue (2-methylpropanoyl)transferase] S-(3-methylbutanoyl)dihydrolipoyllysine (R04097, EC 2.3.1.168). Catalysed by 2-oxoisovalerate dehydrogenase E2 component (dihydrolipoyl transacylase): K0I73_09695.
  2-Oxoglutarate + Thiamin diphosphate => 3-Carboxy-1-hydroxypropyl-ThPP. 2-Oxoglutarate + Thiamin diphosphate <=> 3-Carboxy-1-hydroxypropyl-ThPP + CO2 (R00621, EC 1.2.4.2). Catalysed by 2-oxoglutarate dehydrogenase E1 component: sucA (K0I73_07750).
  3-Carboxy-1-hydroxypropyl-ThPP + Enzyme N6-(lipoyl)lysine <=> [Dihydrolipoyllysine-residue succinyltransferase] S-succinyldihydrolipoyllysine + Thiamin diphosphate (R03316, EC 1.2.4.2). Catalysed by 2-oxoglutarate dehydrogenase E1 component: sucA.
  Links Thiamin diphosphate + 3-Methyl-2-oxobutanoic acid and 2-Methyl-1-hydroxypropyl-ThPP. 3-Methyl-2-oxobutanoic acid + Thiamin diphosphate <=> 2-Methyl-1-hydroxypropyl-ThPP + CO2 (R07599, EC 1.2.4.4). Catalysed by 2-oxoisovalerate dehydrogenase E1 component subunit alpha: K0I73_09705; 2-oxoisovalerate dehydrogenase E1 component subunit beta: K0I73_09700.
  Links 2-Methyl-1-hydroxypropyl-ThPP + Enzyme N6-(lipoyl)lysine and Thiamin diphosphate + [Dihydrolipoyllysine-residue (2-methylpropanoyl)transferase] S-(2-methylpropanoyl)dihydrolipoyllysine. 2-Methyl-1-hydroxypropyl-ThPP + Enzyme N6-(lipoyl)lysine <=> [Dihydrolipoyllysine-residue (2-methylpropanoyl)transferase] S-(2-methylpropanoyl)dihydrolipoyllysine + Thiamin diphosphate (R07600, EC 1.2.4.4). Catalysed by 2-oxoisovalerate dehydrogenase E1 component subunit alpha: K0I73_09705; 2-oxoisovalerate dehydrogenase E1 component subunit beta: K0I73_09700.
  Links Thiamin diphosphate + 4-Methyl-2-oxopentanoate and 3-Methyl-1-hydroxybutyl-ThPP. 4-Methyl-2-oxopentanoate + Thiamin diphosphate <=> 3-Methyl-1-hydroxybutyl-ThPP + CO2 (R07601, EC 1.2.4.4). Catalysed by 2-oxoisovalerate dehydrogenase E1 component subunit alpha: K0I73_09705; 2-oxoisovalerate dehydrogenase E1 component subunit beta: K0I73_09700.
  Links 3-Methyl-1-hydroxybutyl-ThPP + Enzyme N6-(lipoyl)lysine and Thiamin diphosphate + [Dihydrolipoyllysine-residue (2-methylpropanoyl)transferase] S-(3-methylbutanoyl)dihydrolipoyllysine. 3-Methyl-1-hydroxybutyl-ThPP + Enzyme N6-(lipoyl)lysine <=> [Dihydrolipoyllysine-residue (2-methylpropanoyl)transferase] S-(3-methylbutanoyl)dihydrolipoyllysine + Thiamin diphosphate (R07602, EC 1.2.4.4). Catalysed by 2-oxoisovalerate dehydrogenase E1 component subunit alpha: K0I73_09705; 2-oxoisovalerate dehydrogenase E1 component subunit beta: K0I73_09700.
  Links Thiamin diphosphate + (S)-3-Methyl-2-oxopentanoic acid and 2-Methyl-1-hydroxybutyl-ThPP. (S)-3-Methyl-2-oxopentanoic acid + Thiamin diphosphate <=> 2-Methyl-1-hydroxybutyl-ThPP + CO2 (R07603, EC 1.2.4.4). Catalysed by 2-oxoisovalerate dehydrogenase E1 component subunit alpha: K0I73_09705; 2-oxoisovalerate dehydrogenase E1 component subunit beta: K0I73_09700.
  Links 2-Methyl-1-hydroxybutyl-ThPP + Enzyme N6-(lipoyl)lysine and Thiamin diphosphate + [Dihydrolipoyllysine-residue (2-methylpropanoyl)transferase] S-(2-methylbutanoyl)dihydrolipoyllysine. 2-Methyl-1-hydroxybutyl-ThPP + Enzyme N6-(lipoyl)lysine <=> [Dihydrolipoyllysine-residue (2-methylpropanoyl)transferase] S-(2-methylbutanoyl)dihydrolipoyllysine + Thiamin diphosphate (R07604, EC 1.2.4.4). Catalysed by 2-oxoisovalerate dehydrogenase E1 component subunit alpha: K0I73_09705; 2-oxoisovalerate dehydrogenase E1 component subunit beta: K0I73_09700.
  [Dihydrolipoyllysine-residue succinyltransferase] S-glutaryldihydrolipoyllysine => Enzyme N6-(dihydrolipoyl)lysine + Glutaryl-CoA. Glutaryl-CoA + Enzyme N6-(dihydrolipoyl)lysine <=> CoA + [Dihydrolipoyllysine-residue succinyltransferase] S-glutaryldihydrolipoyllysine (R02571, EC 2.3.1.61). Catalysed by 2-oxoglutarate dehydrogenase E2 component (dihydrolipoamide succinyltransferase): odhB (K0I73_07755).
  [Dihydrolipoyllysine-residue succinyltransferase] S-succinyldihydrolipoyllysine => Succinyl-CoA + Enzyme N6-(dihydrolipoyl)lysine. Succinyl-CoA + Enzyme N6-(dihydrolipoyl)lysine <=> CoA + [Dihydrolipoyllysine-residue succinyltransferase] S-succinyldihydrolipoyllysine (R02570, EC 2.3.1.61). Catalysed by 2-oxoglutarate dehydrogenase E2 component (dihydrolipoamide succinyltransferase): odhB.

[Modules complete in this genome]
  Glycine cleavage system (M00621)
  Pyruvate oxidation, pyruvate => acetyl-CoA (M00307)
  Lipoic acid biosynthesis, plants and bacteria, octanoyl-ACP => dihydrolipoyl-E2/H (M00881)
